A KEGG organism pathway
Organism: Alteromonas sp. Mac2 (Prokaryotes > Bacteria > other Gammaproteobacteria > Alteromonas)
Projected from a reference pathway through KEGG orthologs, so not all of it need apply to this organism.

[Reaction sequence 1]
(1) alpha-D-Glucose => alpha-D-Glucose 6-phosphate. ATP + alpha-D-Glucose <=> ADP + alpha-D-Glucose 6-phosphate (R01786, EC 2.7.1.2). Catalysed by glucokinase: glk (AV940_11455).
(2) alpha-D-Glucose 6-phosphate <=> D-Fructose 6-phosphate (R13199, EC 5.3.1.9). Catalysed by glucose-6-phosphate isomerase: AV940_15280.
(3) D-Fructose 6-phosphate => D-Fructose 1,6-bisphosphate. ATP + D-Fructose 6-phosphate <=> ADP + D-Fructose 1,6-bisphosphate (R00756, EC 2.7.1.11). Catalysed by 6-phosphofructokinase 1: AV940_10170.
(4) D-Fructose 1,6-bisphosphate <=> Glycerone phosphate + D-Glyceraldehyde 3-phosphate (R01068, EC 4.1.2.13). Catalysed by fructose-bisphosphate aldolase, class I: AV940_04185.
(5) Glycerone phosphate <=> D-Glyceraldehyde 3-phosphate. D-Glyceraldehyde 3-phosphate <=> Glycerone phosphate (R01015, EC 5.3.1.1). Catalysed by triosephosphate isomerase (TIM): AV940_06365.
(6) D-Glyceraldehyde 3-phosphate <=> 3-Phospho-D-glyceroyl phosphate. D-Glyceraldehyde 3-phosphate + Orthophosphate + NAD+ <=> 3-Phospho-D-glyceroyl phosphate + NADH + H+ (R01061, EC 1.2.1.12). Catalysed by glyceraldehyde 3-phosphate dehydrogenase (phosphorylating): AV940_11405, AV940_11440.
(7) 3-Phospho-D-glyceroyl phosphate <=> 3-Phospho-D-glycerate. ATP + 3-Phospho-D-glycerate <=> ADP + 3-Phospho-D-glyceroyl phosphate (R01512, EC 2.7.2.3). Catalysed by phosphoglycerate kinase: AV940_04180.
(8) 3-Phospho-D-glycerate <=> 2-Phospho-D-glycerate. 2-Phospho-D-glycerate <=> 3-Phospho-D-glycerate (R01518, EC 5.4.2.11). Catalysed by 2,3-bisphosphoglycerate-dependent phosphoglycerate mutase: gpmA (AV940_01770).
(9) 2-Phospho-D-glycerate <=> Phosphoenolpyruvate. 2-Phospho-D-glycerate <=> Phosphoenolpyruvate + H2O (R00658, EC 4.2.1.11). Catalysed by enolase 1/2/3: eno (AV940_04600).
(10) Phosphoenolpyruvate => Pyruvate. ATP + Pyruvate <=> ADP + Phosphoenolpyruvate (R00200, EC 2.7.1.40). Catalysed by pyruvate kinase: AV940_11480.

[Reaction sequence 2]
(1) Oxaloacetate => Phosphoenolpyruvate. ATP + Oxaloacetate <=> ADP + Phosphoenolpyruvate + CO2 (R00341, EC 4.1.1.49). Catalysed by phosphoenolpyruvate carboxykinase (ATP): AV940_18970.
(2) Phosphoenolpyruvate <=> 2-Phospho-D-glycerate. Reaction R00658 (eno), as in step 9 of reaction sequence 1.
(3) 2-Phospho-D-glycerate <=> 3-Phospho-D-glycerate. Reaction R01518 (gpmA), as in step 8 of reaction sequence 1.
(4) 3-Phospho-D-glycerate <=> 3-Phospho-D-glyceroyl phosphate. Reaction R01512 (AV940_04180), as in step 7 of reaction sequence 1.
(5) 3-Phospho-D-glyceroyl phosphate <=> D-Glyceraldehyde 3-phosphate. Reaction R01061 (AV940_11405, AV940_11440), as in step 6 of reaction sequence 1.
(6) D-Glyceraldehyde 3-phosphate <=> Glycerone phosphate. Reaction R01015 (AV940_06365), as in step 5 of reaction sequence 1.
(7) Glycerone phosphate + D-Glyceraldehyde 3-phosphate <=> D-Fructose 1,6-bisphosphate. Reaction R01068 (AV940_04185), as in step 4 of reaction sequence 1.
(8) D-Fructose 1,6-bisphosphate => D-Fructose 6-phosphate. D-Fructose 1,6-bisphosphate + H2O <=> D-Fructose 6-phosphate + Orthophosphate (R00762, EC 3.1.3.11). Catalysed by fructose-1,6-bisphosphatase I: AV940_01125.

[Reaction sequence 3]
(1) Pyruvate + Thiamin diphosphate => 2-(alpha-Hydroxyethyl)thiamine diphosphate. Pyruvate + Thiamin diphosphate <=> 2-(alpha-Hydroxyethyl)thiamine diphosphate + CO2 (R00014, EC 1.2.4.1). Catalysed by pyruvate dehydrogenase E1 component: aceE (AV940_14945).
(2) 2-(alpha-Hydroxyethyl)thiamine diphosphate + Enzyme N6-(lipoyl)lysine <=> [Dihydrolipoyllysine-residue acetyltransferase] S-acetyldihydrolipoyllysine + Thiamin diphosphate (R03270, EC 1.2.4.1). Catalysed by pyruvate dehydrogenase E1 component: aceE.
(3) [Dihydrolipoyllysine-residue acetyltransferase] S-acetyldihydrolipoyllysine <=> Acetyl-CoA + Enzyme N6-(dihydrolipoyl)lysine. Acetyl-CoA + Enzyme N6-(dihydrolipoyl)lysine <=> CoA + [Dihydrolipoyllysine-residue acetyltransferase] S-acetyldihydrolipoyllysine (R02569, EC 2.3.1.12). Catalysed by pyruvate dehydrogenase E2 component (dihydrolipoyllysine-residue acetyltransferase): aceF (AV940_14940).
  Alternative to steps 1-3: Pyruvate => Acetyl-CoA. Pyruvate + CoA + NAD+ <=> Acetyl-CoA + CO2 + NADH + H+ (R00209, EC 1.2.1.104). Catalysed by pyruvate dehydrogenase E1 component: aceE; dihydrolipoyl dehydrogenase: AV940_14935; pyruvate dehydrogenase E2 component (dihydrolipoyllysine-residue acetyltransferase): aceF.
(4) Enzyme N6-(dihydrolipoyl)lysine <=> Enzyme N6-(lipoyl)lysine. Enzyme N6-(dihydrolipoyl)lysine + NAD+ <=> Enzyme N6-(lipoyl)lysine + NADH + H+ (R07618, EC 1.8.1.4). Catalysed by dihydrolipoyl dehydrogenase: AV940_14935.

[Further reactions]
  alpha-D-Glucose <=> beta-D-Glucose (R01602, EC 5.1.3.3). Catalysed by aldose 1-epimerase: AV940_01180.
  beta-D-Glucose => beta-D-Glucose 6-phosphate. ATP + beta-D-Glucose <=> ADP + beta-D-Glucose 6-phosphate (R01600, EC 2.7.1.2). Catalysed by glucokinase: glk.
  alpha-D-Glucose 6-phosphate <=> beta-D-Glucose 6-phosphate (R02739, EC 5.1.3.15, 5.3.1.9). Catalysed by glucose-6-phosphate 1-epimerase: AV940_11445; glucose-6-phosphate isomerase: AV940_15280.
  alpha-D-Glucose 6-phosphate <=> beta-D-Fructose 6-phosphate (R02740, EC 5.3.1.9). Catalysed by glucose-6-phosphate isomerase: AV940_15280.
  Pyruvate <=> Phosphoenolpyruvate. ATP + Pyruvate + H2O <=> AMP + Phosphoenolpyruvate + Orthophosphate (R00199, EC 2.7.9.2). Catalysed by pyruvate, water dikinase: AV940_06745.
  Acetate => Acetyl-CoA. ATP + Acetate + CoA <=> AMP + Diphosphate + Acetyl-CoA (R00235, EC 6.2.1.1). Catalysed by acetyl-CoA synthetase: AV940_17055.
  Acetaldehyde <=> Acetate. Acetaldehyde + NAD+ + H2O <=> Acetate + NADH + H+ (R00710, EC 1.2.1.3). Catalysed by aldehyde dehydrogenase (NAD+): AV940_02510.
  Acetaldehyde <=> Acetate. Acetaldehyde + NADP+ + H2O <=> Acetate + NADPH + H+ (R00711, EC 1.2.1.-). Catalysed by aldehyde dehydrogenase: AV940_16225.
  Ethanol <=> Acetaldehyde. Ethanol + NADP+ <=> Acetaldehyde + NADPH + H+ (R00746, EC 1.1.1.2). Catalysed by alcohol/geraniol dehydrogenase (NADP+): AV940_07845.
  Ethanol <=> Acetaldehyde. Ethanol + NAD+ <=> Acetaldehyde + NADH + H+ (R00754, EC 1.1.1.1). Catalysed by S-(hydroxymethyl)glutathione dehydrogenase / alcohol dehydrogenase: AV940_15315.
  D-Glucose 1-phosphate <=> alpha-D-Glucose 6-phosphate (R00959, EC 5.4.2.2). Catalysed by phosphoglucomutase: AV940_07715.
  D-Glucose => alpha-D-Glucose 6-phosphate. Protein N(pi)-phospho-L-histidine + D-Glucose <=> Protein histidine + alpha-D-Glucose 6-phosphate (R02738, EC 2.7.1.199). Catalysed by sugar PTS system EIIA component: AV940_07665.
  Salicin => Salicin 6-phosphate. Protein N(pi)-phospho-L-histidine + Salicin <=> Protein histidine + Salicin 6-phosphate (R04394, EC 2.7.1.-). Catalysed by sugar PTS system EIIA component: AV940_07665.
  Arbutin => Arbutin 6-phosphate. Protein N(pi)-phospho-L-histidine + Arbutin <=> Protein histidine + Arbutin 6-phosphate (R05132, EC 2.7.1.-). Catalysed by sugar PTS system EIIA component: AV940_07665.
  Ethanol <=> Acetaldehyde. Ethanol + 2 Ferricytochrome c <=> 2 Ferrocytochrome c + Acetaldehyde + 2 H+ (R05198, EC 1.1.2.8). Catalysed by alcohol dehydrogenase (cytochrome c): AV940_16130.

[Compounds on the reference map, across all species]
Pyruvate; Acetyl-CoA; D-Glucose; Acetate; Oxaloacetate; Thiamin diphosphate; Phosphoenolpyruvate; Acetaldehyde; D-Fructose 6-phosphate; D-Glucose 1-phosphate; Glycerone phosphate; D-Glyceraldehyde 3-phosphate; (S)-Lactate; 3-Phospho-D-glycerate; beta-D-Glucose; 3-Phospho-D-glyceroyl phosphate; alpha-D-Glucose; D-Fructose 1,6-bisphosphate; Ethanol; 2-Phospho-D-glycerate; alpha-D-Glucose 6-phosphate; 2,3-Bisphospho-D-glycerate; beta-D-Glucose 6-phosphate; Salicin; 2-(alpha-Hydroxyethyl)thiamine diphosphate; Arbutin; Arbutin 6-phosphate; Salicin 6-phosphate; Enzyme N6-(lipoyl)lysine; Enzyme N6-(dihydrolipoyl)lysine; [Dihydrolipoyllysine-residue acetyltransferase] S-acetyldihydrolipoyllysine

This pathway is Glycolysis / Gluconeogenesis - Alteromonas sp. Mac2.
KEGG pathway alz00010
Class: Metabolism > Carbohydrate metabolism

Glycolysis is the process of converting glucose into pyruvate and generating small amounts of ATP (energy) and NADH (reducing power). It is a central pathway that produces important precursor metabolites: six-carbon compounds of glucose-6P and fructose-6P and three-carbon compounds of glycerone-P, glyceraldehyde-3P, glycerate-3P, phosphoenolpyruvate, and pyruvate. Acetyl-CoA, another important precursor metabolite, is produced by oxidative decarboxylation of pyruvate. When the enzyme genes of this pathway are examined in completely sequenced genomes, the reaction steps of three-carbon compounds from glycerone-P to pyruvate form a conserved core module, which is found in almost all organisms and which sometimes contains operon structures in bacterial genomes. Gluconeogenesis is a synthesis pathway of glucose from noncarbohydrate precursors. It is essentially a reversal of glycolysis with minor variations of alternative paths.

[Modules complete in this genome]
  Glycolysis, core module involving three-carbon compounds (M00002)
  Gluconeogenesis, oxaloacetate => fructose-6P (M00003)
  Glycolysis (Embden-Meyerhof pathway), glucose => pyruvate (M00001)
  Pyruvate oxidation, pyruvate => acetyl-CoA (M00307)

[Related pathways]
  Citrate cycle (TCA cycle); Pentose phosphate pathway; Starch and sucrose metabolism; Pyruvate metabolism; Propanoate metabolism; Carbon fixation by Calvin cycle
